Pathway: Nitrogen metabolism - Baekduia soli
KEGG pathway bsol00910
Organism: Baekduia soli (Prokaryotes > Bacteria > Actinomycetota > Baekduia)
Projected from a reference pathway through KEGG orthologs, so not all of it need apply to this organism.
Class: Metabolism > Energy metabolism

## Denitrification, nitrate => nitrogen (module M00529, partly present)
1. Nitrate <=> Nitrite. Nitrite + Acceptor + H2O <=> Nitrate + Reduced acceptor (R00798, EC 1.7.99.-). Catalysed by nitrate reductase / nitrite oxidoreductase, alpha subunit: FSW04_15305; nitrate reductase / nitrite oxidoreductase, beta subunit: narH (FSW04_15300); nitrate reductase gamma subunit: narI (FSW04_15290).
2. Nitrite => Nitric oxide. Nitric oxide + H2O + Ferricytochrome c <=> Nitrite + Ferrocytochrome c + H+ (R00783, EC 1.7.2.1). Catalysed by nitrite reductase (NO-forming): FSW04_02115. Alternatively: Nitric oxide + H2O + Oxidized azurin <=> Nitrite + Reduced azurin + H+ (R00785, EC 1.7.2.1). Catalysed by nitrite reductase (NO-forming): FSW04_02115.
3. Nitric oxide => Nitrous oxide. Reaction R00294. No gene is listed for this step.
4. Nitrous oxide => Nitrogen. Reaction R02804. No gene is listed for this step.

## Further reactions
* Nitrite => Ammonia. Ammonia + 2 H2O + 6 Oxidized ferredoxin <=> Nitrite + 6 Reduced ferredoxin + 6 H+ (R00790, EC 1.7.7.1). Catalysed by ferredoxin-nitrite reductase: FSW04_12215.
* Nitrate => Nitrite. Nitrate + Hydroquinone <=> Nitrite + Quinone + H2O (R09497, EC 1.7.5.1). Catalysed by nitrate reductase / nitrite oxidoreductase, alpha subunit: FSW04_15305; nitrate reductase / nitrite oxidoreductase, beta subunit: narH; nitrate reductase gamma subunit: narI.
* Carbamoyl phosphate => Carbamate. ATP + Carbamate <=> ADP + Carbamoyl phosphate (R01395, EC 2.7.2.2). Catalysed by carbamate kinase: arcC (FSW04_12600).
* Ammonia => L-Glutamine. ATP + L-Glutamate + Ammonia <=> ADP + Orthophosphate + L-Glutamine (R00253, EC 6.3.1.2). Catalysed by glutamine synthetase: FSW04_23125, FSW04_01355, FSW04_01410, FSW04_11005, FSW04_11065.
* L-Glutamate <=> Ammonia. L-Glutamate + NADP+ + H2O <=> 2-Oxoglutarate + Ammonia + NADPH + H+ (R00248, EC 1.4.1.13). Catalysed by glutamate synthase (NADPH) large chain: gltB (FSW04_22110); glutamate synthase (NADPH) small chain: FSW04_22105.
* L-Glutamine => L-Glutamate. 2 L-Glutamate + NADP+ <=> L-Glutamine + 2-Oxoglutarate + NADPH + H+ (R00114, EC 1.4.1.13). Catalysed by glutamate synthase (NADPH) large chain: gltB; glutamate synthase (NADPH) small chain: FSW04_22105.
* CO2 => HCO3-. HCO3- + H+ <=> CO2 + H2O (R10092, EC 4.2.1.1). Catalysed by carbonic anhydrase: FSW04_12230, FSW04_15515.
* 2-Nitropropane => Nitrite. Ethylnitronate + Oxygen + Reduced FMN <=> Acetaldehyde + Nitrite + FMN + H2O (R00025, EC 1.13.12.16). Catalysed by nitronate monooxygenase: FSW04_01760, FSW04_24340.
* Formamide => Ammonia + Formate. Formamide + H2O <=> Formate + Ammonia (R00524, EC 3.5.1.49). Catalysed by formamidase: FSW04_13130, FSW04_12565.

## Other genes on the map
* FSW04_15285: NarK/NasA family nitrate transporter [K02575]
